Fatty acid biosynthesis in Gordonia polyisoprenivorans VH2

Class: Lipid metabolism. Proteins placed by automatic annotation (unreviewed entries).

Member: beta-ketoacyl-[acyl-carrier-protein] synthase III (EC 2.3.1.180). Genes: fabH (GPOL_c13590, H6N4E5)
  malonyl-[ACP] + acetyl-CoA + H(+) = 3-oxobutanoyl-[ACP] + CO2 + CoA [RHEA:12080]
Member: biotin carboxylase (EC 6.3.4.14). Genes: GPOL_c00840 (H6N3C1)
  N(6)-biotinyl-L-lysyl-[protein] + hydrogencarbonate + ATP = N(6)-carboxybiotinyl-L-lysyl-[protein] + ADP + phosphate + H(+) [RHEA:13501]
Other members. Genes: acpM (GPOL_c28860, H6MTN0), GPOL_c38040 (H6N3Z3)
